Type II secretion/Type IV pili in Alkaliphilus metalliredigens QYMF

Genome GCF_000016985.1 (Clostridia); 10 of 27 orthologous groups present.

- FimT, Type IV pilus assembly protein FimT or FimU (COG4970): AMET_RS12265 (WP_012063611.1, 144 aa)
- GspE, Type II secretion system/type IV pilus assembly ATPase GspE/PulE/PilB (COG2804): AMET_RS17115 (WP_198135458.1, 560 aa)
- GspF, Type II secretion system/type IV pilus membrane platform protein GspF/PulF/PilC (COG1459): AMET_RS17105 (WP_012064571.1, 405 aa)
- GspL, Type II secretion system/type IV pilus alignment protein GspL/PulL/PilM (COG4972): AMET_RS24490 (WP_012064565.1, 390 aa)
- GspM, Type II secretion system/type IV pilus alignment protein GspM/PulM/PilN (COG3166): AMET_RS17070 (WP_012064564.1, 187 aa)
- GspO, Type II secretion system/type IV prepilin peptidase GspO/PulO/PilD (COG1989): AMET_RS17080 (WP_012064566.1, 257 aa)
- GspO, Type II secretion system/type IV prepilin peptidase GspO/PulO/PilD (COG2165): AMET_RS12270 (WP_012063612.1, 127 aa), AMET_RS17095 (WP_012064569.1, 574 aa), AMET_RS26775 (WP_011971342.1, 112 aa), AMET_RS26965 (WP_012064570.1, 112 aa)
- PilO, Type II secretion system/type IV pilus alignment protein PilO (COG3167): AMET_RS17065 (WP_012064563.1, 407 aa)
- PilT, Type IV pilus retraction ATPase PilT/PilU (COG2805): AMET_RS17110 (WP_041720975.1, 352 aa)
- PilW, Type IV pilus minor pilin/pseudopilin PilW (COG4966): AMET_RS12275 (WP_012063613.1, 175 aa)
Not found in this genome: EpsS (COG6003), GspC (COG3031), GspD (COG1450), GspN (COG6001), GspS (COG6002), ComE (COG4796), PulJ (COG4795), FimV (COG3170), PilA (COG4969), PilE (COG4968), PilF (COG3063), PilJ (COG6004), PilV (COG4967), PilX (COG4726), PilY1 (COG3419), PilX2 (COG6006), PilY2 (COG6005)
